Organism: Petunia axillaris
Source: MapMan bin assignment (PLAZA 5.0)

Superoxide dismutase activities (11):
Peaxi162Scf00071g00745, Peaxi162Scf00073g01924, Peaxi162Scf00167g01325, Peaxi162Scf00304g00829, Peaxi162Scf00304g00917, Peaxi162Scf00463g00133, Peaxi162Scf00620g00241, Peaxi162Scf00739g00213, Peaxi162Scf00983g00213, Peaxi162Scf01067g00114, Peaxi162Scf01227g00032

Catalase (4):
Peaxi162Scf00064g01212 Peaxi162Scf00711g00410 Peaxi162Scf01051g00002 Peaxi162Scf01716g00006

Glutathione peroxidase (9):
Peaxi162Scf00375g00710, Peaxi162Scf00119g00624, Peaxi162Scf00045g01946, Peaxi162Scf00783g00341, Peaxi162Scf00102g01521, Peaxi162Scf00045g01947, Peaxi162Scf00570g00213, Peaxi162Scf00700g00034, Peaxi162Scf00700g00026

MapMan bin: Redox homeostasis > enzymatic reactive oxygen scavenging
Identifier: 10.2
Parent bin: Redox homeostasis
Child terms with annotated genes: Redox homeostasis > enzymatic reactive oxygen scavenging > superoxide dismutase activities (11); Redox homeostasis > enzymatic reactive oxygen scavenging > catalase (4); Redox homeostasis > enzymatic reactive oxygen scavenging > glutathione peroxidase (9)
